D-ribose degradation in Brevundimonas viscosa

Class: Carbohydrate metabolism. Proteins placed by automatic annotation (unreviewed entries).

Sub-pathway: D-ribose 5-phosphate from beta-D-ribopyranose
Step 2 of 2: ribokinase (EC 2.7.1.15). Genes: rbsK (SAMN05192570_0366, A0A1I6NQW6)
  D-ribose + ATP = D-ribose 5-phosphate + ADP + H(+) [RHEA:13697]
